Gluconeogenesis in Caminicella sporogenes HV-G

Genome GCF_030166575.1 (Clostridia); 2 of 6 orthologous groups present.

- PpsA, Phosphoenolpyruvate synthase/pyruvate phosphate dikinase (COG0574; EC 2.7.9.1;EC 2.7.9.2): QNI18_RS11060 (WP_284552564.1, 874 aa)
  pyruvate + phosphate + ATP = phosphoenolpyruvate + AMP + diphosphate + H(+); pyruvate + ATP + H2O = phosphoenolpyruvate + AMP + phosphate + 2 H(+)
- PckA, Phosphoenolpyruvate carboxykinase, ATP-dependent (COG1866; EC 4.1.1.49): QNI18_RS00690 (WP_284552871.1, 564 aa)
  oxaloacetate + ATP = phosphoenolpyruvate + ADP + CO2
Not found in this genome: PckG (COG1274), Fbp (COG0158), FbpC (COG3855), SuhB (COG0483)
